Amer3
Organism: Mus musculus (translated from human by orthology)
Evidence: text mining, prediction, high-throughput screens or automatic expansion of pathway diagrams; not curated as such by hand
Identifier: Q6NS69
Protein name: APC membrane recruitment protein 3

Text-mined or predicted regulation:
Transcription factors without a cited paper, each regulates transcription of Amer3: Cebpa, Ctcf, Egr1, Esr1, Foxa1, Hnf4a, Tfap2c [PAZAR, DoRothEA confidence D]